Fatty acid beta-oxidation in Cognatiyoonia sediminum

Class: Lipid metabolism. Proteins placed by automatic annotation (unreviewed entries).

Member: 3-hydroxyacyl-CoA dehydrogenase (EC 1.1.1.35). Genes: SAMN05444003_3006 (A0A1M5SK96)
  a (3S)-3-hydroxyacyl-CoA + NAD(+) = a 3-oxoacyl-CoA + NADH + H(+) [RHEA:22432]
